A KEGG organism pathway
Organism: Streptomyces griseus (Prokaryotes > Bacteria > Actinomycetota > Streptomyces)
Genes are placed on KEGG's reference pathway by orthology. The organism may not use every step.

Genes
dnaQ2 (SGR_1422): putative DNA polymerase III epsilon subunit [K02342; EC 2.7.7.7]
SGR_5666: putative DNA polymerase III epsilon subunit [K02342; EC 2.7.7.7]
dnaQ (SGR_6000): putative DNA polymerase III epsilon subunit [K02342; EC 2.7.7.7]
SGR_5440: putative DNA polymerase III alpha subunit [K02337; EC 2.7.7.7]
SGR_3858: putative DNA polymerase III gamma subunit [K02343; EC 2.7.7.7]
SGR_3299: putative DNA polymerase III [K02341; EC 2.7.7.7]
SGR_4982: putative DNA-binding protein [K02340; EC 2.7.7.7]
dnaN2 (SGR_3397): putative DNA polymerase III beta subunit [K02338; EC 2.7.7.7]
dnaN (SGR_3701): putative DNA polymerase III beta subunit [K02338; EC 2.7.7.7]
SGR_3669: putative replicative DNA helicase [K02314; EC 5.6.2.3]
SGR_5066: putative DNA primase [K02316; EC 2.7.7.101]
SGR_3673: putative single-strand DNA-binding protein [K03111]
SGR_4851: putative single-strand DNA-binding protein [K03111]
SGR_6591: putative ribonuclease H [K03469; EC 3.1.26.4]
SGR_5214: putative bifunctional ribonuclease H/phosphoglycerate mutase [K22316; EC 3.1.26.4, 3.1.3.73]
SGR_1709: putative ribonuclease HII [K03470; EC 3.1.26.4]
SGR_5527: putative DNA polymerase I [K02335; EC 2.7.7.7]
SGR_1137: putative NAD-dependent DNA ligase [K01972; EC 6.5.1.2]
SGR_2021: putative DNA ligase [K01972; EC 6.5.1.2]

The pathway described above: DNA replication - Streptomyces griseus
KEGG pathway sgr03030
Class: Genetic Information Processing > Replication and repair
